Amino Acid Metabolism in Croceicoccus mobilis Ery22
Subsystem of EMBL GEMs Croceicoccus mobilis Ery22, a genome-scale metabolic model of Croceicoccus mobilis Ery22. It holds 4 reactions and 5 genes.
The model file names no subsystems; reactions are grouped by the subsystem or pathway that their identifiers have in BiGG, VMH, KEGG or MetaCyc, so a group may be only a fragment of its pathway.

reaction | equation | compartment | EC | gene rule | PMID
ALAD_L: L-alanine dehydrogenase | L-Alanine + H2O + Nicotinamide adenine dinucleotide -> H+ + Nicotinamide adenine dinucleotide - reduced + Ammonium + Pyruvate | cytosol | 1.4.1.1 | WP_066774179.1 | -
CSPMDDH: Carboxyspermidine dehydrogenase | L-Aspartate 4-semialdehyde + H+ + Nicotinamide adenine dinucleotide phosphate - reduced + Putrescine -> H2O + Nicotinamide adenine dinucleotide phosphate + Carboxyspermidine | cytosol | 1.5.1.43 | WP_066768601.1 | -
CSPMDDC: Carboxynorspermidine decarboxylase | H+ + Carboxyspermidine -> CO2 + Spermidine | cytosol | 4.1.1.96 | WP_066768589.1 | -
ORNTAC: Ornithine transacetylase | N2-Acetyl-L-ornithine + L-Glutamate <-> N-Acetyl-L-glutamate + Ornithine | cytosol | 2.3.1.35 | WP_066768551.1 or WP_066773678.1 | -

Genes: WP_066774179.1, WP_066768589.1, WP_066768601.1, WP_066768551.1, WP_066773678.1